L-phenylalanine biosynthesis in Ramlibacter tataouinensis TTB310

Class: Amino-acid biosynthesis. Proteins placed by automatic annotation (unreviewed entries).

Sub-pathway: phenylpyruvate from prephenate
Step 1 of 1: prephenate dehydratase (EC 4.2.1.51); chorismate mutase (EC 5.4.99.5). Genes: Rta_13670 (F5Y3H9)
  prephenate + H(+) = 3-phenylpyruvate + CO2 + H2O [RHEA:21648]
  chorismate = prephenate [RHEA:13897]
